Organism: Zoysia japonica ssp. nagirizaki
Source: MapMan bin assignment (PLAZA 5.0)

Genes assigned to this bin (1):
- Zjn_sc00115.1.g00150.1.am.mkhc

MapMan bin: Vesicle trafficking > endocytic trafficking > ESCRT-mediated sorting > ESCRT-III complex > associated component VPS60
Identifier: 22.4.1.3.6
Parent bin: Vesicle trafficking > endocytic trafficking > ESCRT-mediated sorting > ESCRT-III complex
